Phosphonate and phosphinate metabolism - Defluviicoccus vanus
KEGG pathway dvn00440
Organism: Defluviicoccus vanus (Prokaryotes > Bacteria > Alphaproteobacteria > Defluviicoccus)
Projected from a reference pathway through KEGG orthologs, so not all of it need apply to this organism.
Class: Metabolism > Metabolism of other amino acids

Reactions:
- alpha-D-Ribose 1-methylphosphonate 5-triphosphate => alpha-D-Ribose 1-methylphosphonate 5-phosphate. alpha-D-Ribose 1-methylphosphonate 5-triphosphate + H2O <=> alpha-D-Ribose 1-methylphosphonate 5-phosphate + Diphosphate (R10186, EC 3.6.1.63). Catalysed by alpha-D-ribose 1-methylphosphonate 5-triphosphate diphosphatase: HQ394_18740.
- alpha-D-Ribose 1,2-cyclic phosphate 5-phosphate => D-Ribose 1,5-bisphosphate. alpha-D-Ribose 1,2-cyclic phosphate 5-phosphate + H2O <=> D-Ribose 1,5-bisphosphate (R10205, EC 3.1.4.55). Catalysed by phosphoribosyl 1,2-cyclic phosphate phosphodiesterase: HQ394_01150.
